Organism: Malus domestica
Source: PlantRegMap
Method: promoter scan with the factor's binding motif, no further support

Genes with the motif in their promoter (352):
MDP0000010610, MDP0000011552, MDP0000119068, MDP0000120376, MDP0000123011, MDP0000124002, MDP0000124069, MDP0000124616, MDP0000125706, MDP0000125772, MDP0000126225, MDP0000126455, MDP0000132751, MDP0000133343, MDP0000133746, MDP0000133861, MDP0000134166, MDP0000135882, MDP0000138013, MDP0000138435, MDP0000139458, MDP0000141463, MDP0000142478, MDP0000143678, MDP0000144997,
MDP0000145042, MDP0000148080, MDP0000148081, MDP0000148803, MDP0000149054, MDP0000149850, MDP0000150713, MDP0000153154, MDP0000153395, MDP0000153802, MDP0000153814, MDP0000154115, MDP0000154749, MDP0000154905, MDP0000158085, MDP0000158560, MDP0000159806, MDP0000160675, MDP0000162581, MDP0000163137, MDP0000164577, MDP0000168342, MDP0000168437, MDP0000168964, MDP0000170590,
MDP0000171645, MDP0000173025, MDP0000175071, MDP0000175212, MDP0000175499, MDP0000176488, MDP0000177126, MDP0000177377, MDP0000177491, MDP0000177526, MDP0000178814, MDP0000179930, MDP0000180825, MDP0000184029, MDP0000185364, MDP0000185402, MDP0000186537, MDP0000186685, MDP0000187053, MDP0000187283, MDP0000187475, MDP0000187520, MDP0000187670, MDP0000187872, MDP0000187904,
MDP0000188132, MDP0000189219, MDP0000192789, MDP0000192796, MDP0000192797, MDP0000192879, MDP0000195162, MDP0000196055, MDP0000198394, MDP0000198539, MDP0000199767, MDP0000201530, MDP0000201547, MDP0000202191, MDP0000202627, MDP0000202669, MDP0000203381, MDP0000204390, MDP0000204518, MDP0000205111, MDP0000206263, MDP0000208208, MDP0000208364, MDP0000208469, MDP0000208697,
MDP0000209424, MDP0000209488, MDP0000210038, MDP0000210048, MDP0000210565, MDP0000211042, MDP0000211720, MDP0000212327, MDP0000213694, MDP0000213980, MDP0000214237, MDP0000214879, MDP0000215933, MDP0000217310, MDP0000217514, MDP0000218601, MDP0000218989, MDP0000219684, MDP0000222384, MDP0000223924, MDP0000224257, MDP0000226069, MDP0000226841, MDP0000226924, MDP0000228781,
MDP0000230260, MDP0000230489, MDP0000231744, MDP0000231826, MDP0000232116, MDP0000233356, MDP0000233739, MDP0000235803, MDP0000236635, MDP0000237838, MDP0000237929, MDP0000239732, MDP0000243622, MDP0000244986, MDP0000246183, MDP0000246436, MDP0000247083, MDP0000247820, MDP0000248194, MDP0000248328, MDP0000248777, MDP0000248906, MDP0000251713, MDP0000251717, MDP0000252089,
MDP0000253004, MDP0000253162, MDP0000253200, MDP0000253231, MDP0000253443, MDP0000254639, MDP0000258092, MDP0000259667, MDP0000259940, MDP0000259991, MDP0000261789, MDP0000262738, MDP0000264992, MDP0000265049, MDP0000267248, MDP0000268373, MDP0000269445, MDP0000270225, MDP0000270739, MDP0000271044, MDP0000271887, MDP0000272544, MDP0000273723, MDP0000274250, MDP0000276705,
MDP0000277420, MDP0000277725, MDP0000278481, MDP0000278944, MDP0000280503, MDP0000280704, MDP0000281540, MDP0000282002, MDP0000282431, MDP0000283036, MDP0000283642, MDP0000286927, MDP0000286974, MDP0000287416, MDP0000289382, MDP0000289397, MDP0000289460, MDP0000290119, MDP0000290295, MDP0000293286, MDP0000296143, MDP0000297244, MDP0000297681, MDP0000298393, MDP0000299633,
MDP0000300171, MDP0000300705, MDP0000300726, MDP0000301022, MDP0000303819, MDP0000304062, MDP0000305934, MDP0000306723, MDP0000307013, MDP0000307283, MDP0000307492, MDP0000309152, MDP0000309760, MDP0000310767, MDP0000311780, MDP0000313425, MDP0000313791, MDP0000313839, MDP0000314133, MDP0000314583, MDP0000315795, MDP0000318393, MDP0000318523, MDP0000319820, MDP0000320614,
MDP0000320720, MDP0000333387, MDP0000336174, MDP0000336518, MDP0000338871, MDP0000339689, MDP0000341100, MDP0000346386, MDP0000346961, MDP0000347722, MDP0000349781, MDP0000352312, MDP0000354669, MDP0000358647, MDP0000358651, MDP0000359744, MDP0000359992, MDP0000362974, MDP0000363002, MDP0000367827, MDP0000376721, MDP0000377544, MDP0000389195, MDP0000391667, MDP0000392325,
MDP0000393266, MDP0000395089, MDP0000398938, MDP0000401854, MDP0000403867, MDP0000405831, MDP0000406862, MDP0000430909, MDP0000431417, MDP0000431700, MDP0000433807, MDP0000435848, MDP0000437754, MDP0000443612, MDP0000455990, MDP0000462841, MDP0000477503, MDP0000482184, MDP0000486957, MDP0000487255, MDP0000487572, MDP0000491512, MDP0000491578, MDP0000512062, MDP0000513005,
MDP0000514173, MDP0000519067, MDP0000521331, MDP0000525172, MDP0000540243, MDP0000542419, MDP0000553737, MDP0000555342, MDP0000562587, MDP0000577338, MDP0000579909, MDP0000579910, MDP0000581817, MDP0000595027, MDP0000595295, MDP0000610447, MDP0000611751, MDP0000613879, MDP0000615069, MDP0000620459, MDP0000627058, MDP0000647595, MDP0000647918, MDP0000649866, MDP0000650389,
MDP0000657517, MDP0000666176, MDP0000668441, MDP0000675300, MDP0000679282, MDP0000680593, MDP0000698312, MDP0000699676, MDP0000703971, MDP0000704959, MDP0000725197, MDP0000725449, MDP0000763443, MDP0000770853, MDP0000783759, MDP0000783760, MDP0000784608, MDP0000788155, MDP0000796160, MDP0000805197, MDP0000805407, MDP0000808687, MDP0000808941, MDP0000809400, MDP0000813361,
MDP0000824092, MDP0000834242, MDP0000835230, MDP0000841558, MDP0000843137, MDP0000849143, MDP0000862147, MDP0000868353, MDP0000874828, MDP0000876630, MDP0000879133, MDP0000885638, MDP0000888050, MDP0000891420, MDP0000898597, MDP0000899469, MDP0000900326, MDP0000907077, MDP0000908326, MDP0000912164, MDP0000913089, MDP0000914023, MDP0000916880, MDP0000928616, MDP0000931334,
MDP0000933903, MDP0000940026

Regulon: MDP0000147309 targets
